Coenzyme A biosynthesis in Gemmata massiliana

Class: Cofactor biosynthesis. Proteins placed by automatic annotation (unreviewed entries).

Sub-pathway: CoA from (R)-pantothenate
Step 1 of 5: pantothenate kinase (EC 2.7.1.33). Genes: coaX (SOIL9_06510, A0A6P2DDC7)
  (R)-pantothenate + ATP = (R)-4'-phosphopantothenate + ADP + H(+) [RHEA:16373]
Step 4 of 5: pantetheine-phosphate adenylyltransferase (EC 2.7.7.3). Genes: coaD (SOIL9_03690, A0A6P2DB12)
  (R)-4'-phosphopantetheine + ATP + H(+) = 3'-dephospho-CoA + diphosphate [RHEA:19801]
Step 5 of 5: dephospho-CoA kinase (EC 2.7.1.24). Genes: coaE (SOIL9_21520, A0A6P2D7T3)
  3'-dephospho-CoA + ATP = ADP + CoA + H(+) [RHEA:18245]
